A KEGG organism pathway
Organism: Alkalicoccobacillus gibsonii (Prokaryotes > Bacteria > Bacilli > Alkalicoccobacillus)
Projected from a reference pathway through KEGG orthologs, so not all of it need apply to this organism.

## Genes
BGM20_08560: DNA polymerase III subunit alpha [K02337; EC 2.7.7.7]
BGM20_14920: DNA polymerase III subunit gamma/tau [K02343; EC 2.7.7.7]
BGM20_15005: DNA polymerase III subunit delta' [K02341; EC 2.7.7.7]
BGM20_06555: DNA polymerase III subunit delta [K02340; EC 2.7.7.7]
BGM20_14800: DNA polymerase III subunit beta [K02338; EC 2.7.7.7]
BGM20_14500: replicative DNA helicase [K02314; EC 5.6.2.3]
BGM20_06375: DNA primase [K02316; EC 2.7.7.101]
BGM20_12355: single-stranded DNA-binding protein [K03111]
BGM20_14705: single-stranded DNA-binding protein [K03111]
BGM20_04685: hypothetical protein [K03469; EC 3.1.26.4]
rnhA (BGM20_04695): ribonuclease HI [K03469; EC 3.1.26.4]
BGM20_02420: ribonuclease HII [K03470; EC 3.1.26.4]
BGM20_08250: ribonuclease HIII [K03471; EC 3.1.26.4]
BGM20_08490: DNA polymerase I [K02335; EC 2.7.7.7]
ligA (BGM20_18475): DNA ligase (NAD(+)) LigA [K01972; EC 6.5.1.2]

Name of this pathway: DNA replication - Alkalicoccobacillus gibsonii
KEGG pathway bgi03030
Class: Genetic Information Processing > Replication and repair
